chorismate biosynthesis from 3-dehydroquinate

Organism: Zea mays CML247
Source: MaizeGDB_E2P2_CML247 E2P2 pathway table (computationally predicted pathway/genome database)

Reaction steps:
1. 3-dehydroquinate => H2O + 3-dehydroshikimate (EC 4.2.1.10; 3-DEHYDROQUINATE-DEHYDRATASE-RXN)
   no enzyme is linked to this step in the database
2. H+ + 3-dehydroshikimate + NADPH => shikimate + NADP+ (EC 1.1.1.25; SHIKIMATE-5-DEHYDROGENASE-RXN)
   enzyme: shikimate dehydrogenase (NADP(+)), encoded by Zm00023ab135430, Zm00023ab141660, Zm00023ab422260
3. shikimate + ATP => H+ + shikimate 3-phosphate + ADP (EC 2.7.1.71; SHIKIMATE-KINASE-RXN)
   enzyme: shikimate kinase, encoded by Zm00023ab071200, Zm00023ab200010, Zm00023ab262470
4. shikimate 3-phosphate + phosphoenolpyruvate => 5-enolpyruvoyl-shikimate 3-phosphate + phosphate (EC 2.5.1.19; 2.5.1.19-RXN)
   enzyme: 3-phosphoshikimate 1-carboxyvinyltransferase, encoded by Zm00023ab389130
5. 5-enolpyruvoyl-shikimate 3-phosphate => phosphate + chorismate (EC 4.2.3.5; CHORISMATE-SYNTHASE-RXN)
   enzyme: chorismate synthase, encoded by Zm00023ab012090, Zm00023ab409370

Genes (9): Zm00023ab135430, Zm00023ab141660, Zm00023ab422260, Zm00023ab071200, Zm00023ab200010, Zm00023ab262470, Zm00023ab389130, Zm00023ab012090, Zm00023ab409370

Identifier: PWY-6163
Pathway class: Chorismate Biosynthesis
Linked pathways: 3-dehydroquinate -> 3-dehydroquinate biosynthesis I
Evidence in the reference record: experimental

Summary (from the reference record of this pathway):
Background In this pathway chorismate is synthesized from 3-dehydroquinate. The pathway is found in prokaryotes (both bacteria and archaea) and several eukaryotes, including ascomycete fungi, apicomplexans, plants and algae [PMID 16963634]. However, it's starting point, 3-dehydroquinate, can be synthesized in different routes. In most microorganisms it is synthesized from D-erythrose 4-phosphate (see 3-dehydroquinate biosynthesis I), but the methanogens of the Euryarchaeota phylum utilize an alternative route [PMID 15182204] (see 3-dehydroquinate biosynthesis II (archaea)). Chorismate is an intermediate in the synthesis of the three aromatic amino acids: L-phenylalanine, L-tyrosine and L-tryptophan. These amino acids serve as substrates in other pathways for secondary metabolites such as alkaloids, flavonoids, lignin, coumarin, indole derivatives and other phenolic compounds [PMID 22296303]. Shikimate is an important intermediate in the chorismate biosynthetic pathway. It was first isolated from Japanese star anise. Shikimate is used for the production of some antiviral drugs used to halt the spread of the flu virus, but as a biosynthetic intermediate, it is usually not found in high concentrations in organisms. Shikimate can be easily harvested from the needles of several species of pine trees, and biosynthetic pathways in Escherichia coli have been enhanced to obtain sufficient amounts of the metabolite for commercial use. About this Pathway 3-deoxy-d-arabino-heptulosonate 7-phosphate synthase (DAHP synthase) catalyzes the condensation of phosphoenolpyruvate and D-erythrose 4-phosphate to form 3-deoxy-D-arabino-heptulosonate 7-phosphate (DAHP). It is a crucial enzyme that controls flux through the chorismate pathway in plants [PMID 22296303]. Three different isoforms of the enzyme encoded by aroF, aroG and aroH are expressed in Escherichia coli and these enzymes are subject to feedback inhibition by the aromatic amino acids produced [PMID 4884590]. 3-dehydroquinate synthase catalyzes the transformation of DAHP to 3-dehydroquinate (DHQ). While this reaction requires NAD as a cofactor, there is no net use of NAD as the reaction regenerates it. 3-dehydroquinate dehydratase hydrolyzes DHQ to 3-dehydroshikimate which is subsequently reduced to shikimate by shikimate dehydrogenase. Shikimate kinase catalyzes the fifth reaction in chorismate biosynthesis. The kinase forms a complex with the bifunctional DAHP synthase-chorismate mutase enzyme. The complex may serve as a regulatory unit [PMID 170268]. 5-enolpyruvoylshikimate-3-phosphate synthase catalyzes the penultimate step in chorismate biosynthesis. The synthase is activated by ammonium ions and exhibits allosteric behavior. Glyphosate (N-phosphonomethyl glycine) acts as a competitive inhibitor with respect to PEP and as a partial uncompetitive inhibitor with respect to shikimate 3-P [PMID 3111378, 7744055, 7589547]. Chorismate synthase acts in the shikimate pathway. It catalyses the conversion of 5-enolpyruvylshikimate 3-phosphate into chorismate, the key branch-point intermediate in aromatic biosynthesis.
